LPS lipid A biosynthesis in Pseudomonas jilinensis

Class: Bacterial outer membrane biogenesis. Proteins placed by automatic annotation (unreviewed entries).

Member: UDP-N-acetylglucosamine diphosphorylase (EC 2.7.7.23); glucosamine-1-phosphate N-acetyltransferase (EC 2.3.1.157). Genes: glmU (C2846_12260, A0A396S260)
  N-acetyl-alpha-D-glucosamine 1-phosphate + UTP + H(+) = UDP-N-acetyl-alpha-D-glucosamine + diphosphate [RHEA:13509]
  alpha-D-glucosamine 1-phosphate + acetyl-CoA = N-acetyl-alpha-D-glucosamine 1-phosphate + CoA + H(+) [RHEA:13725]
Member: UDP-3-O-(3-hydroxymyristoyl)glucosamine N-acyltransferase (EC 2.3.1.191). Genes: lpxD (C2846_06815, A0A396SDR5)
  a UDP-3-O-[(3R)-3-hydroxyacyl]-alpha-D-glucosamine + a (3R)-hydroxyacyl-[ACP] = a UDP-2-N,3-O-bis[(3R)-3-hydroxyacyl]-alpha-D-glucosamine + holo-[ACP] + H(+) [RHEA:53836]
Member: lipid-A-disaccharide synthase (EC 2.4.1.182). Genes: lpxB (C2846_06830, A0A396RYE6)
  a lipid X + a UDP-2-N,3-O-bis[(3R)-3-hydroxyacyl]-alpha-D-glucosamine = a lipid A disaccharide + UDP + H(+) [RHEA:67828]
